Organism: Lupinus albus
Source: MapMan bin assignment (PLAZA 5.0)

Genes assigned to this bin (1):
- Lalb_Chr11g0063321

MapMan bin: Photosynthesis > photophosphorylation > chlororespiration > NADH dehydrogenase-like (NDH) complex > electron donor-binding subcomplex E > component NdhU
Identifier: 1.1.8.1.5.3
Parent bin: Photosynthesis > photophosphorylation > chlororespiration > NADH dehydrogenase-like (NDH) complex > electron donor-binding subcomplex E
